MapMan bin: Cell division > peroxisome de novo formation > membrane anchor component PEX3
Species: Chenopodium quinoa
Database: MapMan bin assignment (MapMan store resource 546)
Identifier: 13.7.2
Parent bin: Cell division > peroxisome de novo formation

Genes assigned to this bin (2):
- aur62002654-ra
- aur62040790-ra
